Organism: Nymphaea colorata

Inferred computationally, by protein orthology, from the curated rice pathway; names of forms and residue numbers follow that pathway's proteins.

Steps (the source gives no order; links and order are inferred where one step's product is used by another):

Step 1: transport of OsEGT2 from cytosol to nucleus
Inputs: Homologues of OsEGT2 [cytosol]
Outputs: Homologues of OsEGT2 [nucleoplasm]
Where:
  Homologues of OsEGT2 = any of NC8G0124630, NC7G0289280
Next: step 2, step 3, step 4, step 5

Step 2: Interaction between OsEGT2 and OsHMT
Inputs: Homologues of OsEGT2 + NC11G0302210
Outputs: OsEGT2-OsHMT
Location: nucleoplasm
Where:
  OsEGT2-OsHMT = complex of Homologues of OsEGT2

Step 3: Interaction between OsEGT2 and OsGXM
Inputs: Homologues of OsEGT2 + NC7G0292120
Outputs: OsEGT2-OsGXM
Location: nucleoplasm
Where:
  OsEGT2-OsGXM = complex of Homologues of OsEGT2, NC7G0292120

Step 4: Interaction between OsEGT2 and OsOMT in nucleoplasm
Inputs: Homologues of OsEGT2 + Homologues of OsOMT
Outputs: OsEGT2-OsOMT
Location: nucleoplasm
Where:
  Homologues of OsOMT = any of OsOMT (NC4G0030150), OsOMT (NC4G0030290), OsOMT (NC4G0030270), OsOMT (NC10G0145170), OsOMT (NC4G0030240), OsOMT (NC4G0030130), OsOMT (NC9G0272860)
  OsEGT2-OsOMT = complex of Homologues of OsOMT, Homologues of OsEGT2

Step 5: Oligomerization of OsEGT2
Inputs: 8 Homologues of OsEGT2
Outputs: EGT2TF complex
Location: nucleoplasm
Where:
  EGT2TF complex = complex of 8 Homologues of OsEGT2

Step 6: Interaction between OsEGT2 and OsOMT
Inputs: Homologues of OsEGT2 + Homologues of OsOMT
Outputs: OsEGT2-OsOMT
Location: cytosol

Step 7: phosphorylation of OsEGT2
Inputs: Homologues of OsEGT2 + ATP
Outputs: ADP + Homologues of OsEGT2-Phosphorylated + H+
Location: cytosol
Catalysed by: CPK3 (NC5G0141070) [plasma membrane], obsolete calcium-dependent protein kinase activity
Where:
  Homologues of OsEGT2-Phosphorylated = any of phospho-NC8G0124630, phospho-NC7G0289280
  phospho-NC8G0124630: with O-phospho-L-serine
  phospho-NC7G0289280: with O-phospho-L-serine

Step 8: cell wall loosening by expansins
Inputs: Cell Wall Martix [plant-type cell wall]
Outputs: XXXG xyloglucan [Golgi lumen] + (1,4-beta-D-glucan) [plant-type cell wall]
Catalysed by: OsEXPA3 (NC10G0166470) [extracellular region], structural constituent of cell wall
Where:
  XXXG xyloglucan = XXXG xylogulcan

Members (sub-pathways included) (23): NC10G0145170, NC10G0166470, NC10G0167360, NC11G0209180, NC11G0302210, NC12G0038800, NC12G0188310, NC2G0126000, NC2G0285840, NC4G0021670, NC4G0021680, NC4G0030130, NC4G0030150, NC4G0030240, NC4G0030270, NC4G0030290, NC5G0141070, NC5G0183240, NC7G0289280, NC7G0292120, NC8G0124630, NC9G0272860, NC9G0276110
Oryza sativa Japonica Group genes: RBOHE, RBOHF

Pathway: Root angle formation: elongation and curvature response
Plant Reactome R-NCO-9916190; GO: gravitropism (GO:0009630)

Parent pathway: Root gravitropism
Child pathways:
- Reactive oxygen species (ROS) homeostasis